Organism: Aporhodopirellula sallentina SM41. Proteins placed by automatic annotation (unreviewed entries).

Member: preQ1 synthase (EC 1.7.1.13). Genes: queF (RSSM_00708, M5U8S7)
  7-aminomethyl-7-carbaguanine + 2 NADP(+) = 7-cyano-7-carbaguanine + 2 NADPH + 3 H(+) [RHEA:13409]
Member: tRNA-guanosine(34) preQ1 transglycosylase (EC 2.4.2.29). Genes: tgt (RSSM_02903, M5UHW8)
  7-aminomethyl-7-carbaguanine + guanosine(34) in tRNA = 7-aminomethyl-7-carbaguanosine(34) in tRNA + guanine [RHEA:24104]
Member: S-adenosylmethionine:tRNA ribosyltransferase-isomerase (EC 2.4.99.17). Genes: queA (RSSM_04850, M5TXH4)
  7-aminomethyl-7-carbaguanosine(34) in tRNA + S-adenosyl-L-methionine = epoxyqueuosine(34) in tRNA + adenine + L-methionine + 2 H(+) [RHEA:32155]

Pathway: tRNA-queuosine biosynthesis (trna modification) in Aporhodopirellula sallentina SM41.
